Organism: Digitaria exilis
Source: MapMan bin assignment (PLAZA 5.0)

Genes assigned to this bin (26):
Dexi1B01G0027180, Dexi2A01G0013460, Dexi2A01G0013470, Dexi2A01G0019570, Dexi2A01G0019590, Dexi2A01G0019610, Dexi2B01G0012630, Dexi2B01G0018330, Dexi2B01G0018350, Dexi2B01G0018370, Dexi3A01G0035780, Dexi3B01G0037660, Dexi4A01G0019570, Dexi4B01G0019090, Dexi5A01G0025140, Dexi5A01G0025150, Dexi5B01G0025380, Dexi5B01G0025390, Dexi6A01G0016510, Dexi6A01G0016530, Dexi6B01G0014610, Dexi7A01G0005470, Dexi7A01G0023470, Dexi7B01G0006390, Dexi7B01G0024090,
DexiUA01G0003220

MapMan bin: Carbohydrate metabolism > starch metabolism > degradation > hydrolysis and phosphorolysis > amylase activities > alpha amylase
Identifier: 3.2.3.3.1.1
Parent bin: Carbohydrate metabolism > starch metabolism > degradation > hydrolysis and phosphorolysis > amylase activities
